Organism: Borrelia recurrentis A1. Proteins placed by automatic annotation (unreviewed entries).

Sub-pathway: S-adenosyl-L-methionine from L-methionine
Step 1 of 1: methionine adenosyltransferase (EC 2.5.1.6). Genes: metK (BRE_375, B5RRI5)
  L-methionine + ATP + H2O = S-adenosyl-L-methionine + phosphate + diphosphate [RHEA:21080]

Pathway: S-adenosyl-L-methionine biosynthesis (amino-acid biosynthesis) in Borrelia recurrentis A1.
